Purine salvage in Brevibacillus brevis NBRC 100599

Genome GCF_000010165.1 (Bacilli); 4 of 5 orthologous groups present.

- DeoD, Purine-nucleoside phosphorylase (COG0813; EC 2.4.2.1): BBR47_RS15315 (WP_015891320.1, 235 aa)
  (1) a purine D-ribonucleoside + phosphate = a purine nucleobase + alpha-D-ribose 1-phosphate. (2) a purine 2'-deoxy-D-ribonucleoside + phosphate = a purine nucleobase + 2-deoxy-alpha-D-ribose 1-phosphate
- XapA, Purine nucleoside phosphorylase (COG0005; EC 2.4.2.1): BBR47_RS12180 (WP_012686075.1, 269 aa)
  (1) a purine D-ribonucleoside + phosphate = a purine nucleobase + alpha-D-ribose 1-phosphate. (2) a purine 2'-deoxy-D-ribonucleoside + phosphate = a purine nucleobase + 2-deoxy-alpha-D-ribose 1-phosphate
- Apt, Adenine/guanine phosphoribosyltransferases (COG0503; EC 2.4.2.7): BBR47_RS00630 (WP_012683868.1, 277 aa), BBR47_RS09700 (WP_012685596.1, 170 aa), BBR47_RS22140 (WP_015892653.1, 196 aa)
  AMP + diphosphate = 5-phospho-alpha-D-ribose 1-diphosphate + adenine
- HptA, Hypoxanthine-guanine phosphoribosyltransferase (COG0634; EC 2.4.2.8): BBR47_RS00770 (WP_012683892.1, 179 aa)
  IMP + diphosphate = hypoxanthine + 5-phospho-alpha-D-ribose 1-diphosphate
Not found in this genome: Hpt1 (COG2236)
